Transport in Alicyclobacillus acidiphilus NBRC 100859
Subsystem of EMBL GEMs Alicyclobacillus acidiphilus NBRC 100859, a genome-scale metabolic model of Alicyclobacillus acidiphilus NBRC 100859. It holds 90 reactions and 78 genes.
The model file names no subsystems; reactions are grouped by the subsystem or pathway that their identifiers have in BiGG, VMH, KEGG or MetaCyc, so a group may be only a fragment of its pathway.

reaction | equation | compartment | EC | gene rule | PMID
2 Phosphoglycolate transport inout via proton symport | H+ [extracellular space] + 2-Phosphoglycolate [extracellular space] <=> 2-Phosphoglycolate [cytosol] + H+ [cytosol] | several | - | - | -
L arabinitol transport via passive diffusion | L Arabinitol [extracellular space] <=> L Arabinitol [cytosol] | several | - | - | -
Adenosine transport in via proton symport | Adenosine [extracellular space] + H+ [extracellular space] => Adenosine [cytosol] + H+ [cytosol] | several | - | WP_067620222.1 | -
Agmatine/putrescine antiporter (periplasm) | Putrescine [cytosol] + Agmatine [periplasm] <=> Agmatine [cytosol] + Putrescine [periplasm] | several | - | WP_067618289.1 | -
L-arabinose transport via ABC system | ATP [cytosol] + H2O [cytosol] + L-Arabinose [extracellular space] => ADP [cytosol] + L-Arabinose [cytosol] + H+ [cytosol] + Phosphate [cytosol] | several | 3.6.3.17 | WP_067623642.1 | -
L-arabinose transport via proton symport | L-Arabinose [extracellular space] + H+ [extracellular space] <=> L-Arabinose [cytosol] + H+ [cytosol] | several | - | WP_067621825.1 | -
L aspartate reversible transport via proton symport | L-Aspartate [extracellular space] + H+ [extracellular space] <=> L-Aspartate [cytosol] + H+ [cytosol] | several | - | WP_067618377.1 | -
Butanesulfonate transport via ABC system | ATP [cytosol] + H2O [cytosol] + Butanesulfonate [extracellular space] => ADP [cytosol] + H+ [cytosol] + Phosphate [cytosol] + Butanesulfonate [cytosol] | several | - | WP_083511872.1 and WP_083511873.1 and WP_083511875.1 | -
Calcium efflux  via ABC system | ATP [cytosol] + Calcium [cytosol] + H2O [cytosol] => ADP [cytosol] + H+ [cytosol] + Phosphate [cytosol] + Calcium [extracellular space] | several | 3.6.3, 3.6.3.8 | WP_067621346.1 | -
Calcium transport inout via proton antiporter | Calcium [cytosol] + H+ [extracellular space] <=> H+ [cytosol] + Calcium [extracellular space] | several | - | WP_083511421.1 | -
Cadminum transport out via antiport | Cadmium [cytosol] + H+ [extracellular space] + Potassium [extracellular space] => H+ [cytosol] + Potassium [cytosol] + Cadmium [extracellular space] | several | - | WP_083511574.1 | -
Choline sulfate transport in via ABC system | ATP [cytosol] + H2O [cytosol] + Choline sulfate [extracellular space] => ADP [cytosol] + H+ [cytosol] + Phosphate [cytosol] + Choline sulfate [cytosol] | several | - | - | -
Cytosine transport in via proton symport | Cytosine [extracellular space] + H+ [extracellular space] => Cytosine [cytosol] + H+ [cytosol] | several | - | WP_067620222.1 or WP_067622197.1 | -
Copper export via ATPase | ATP [cytosol] + Cu2+ [cytosol] + H2O [cytosol] => ADP [cytosol] + H+ [cytosol] + Phosphate [cytosol] + Cu2+ [extracellular space] | several | 3.6.3.4 | WP_067618100.1 or WP_067620417.1 | -
D-alanine transport via proton symport | D-Alanine [extracellular space] + H+ [extracellular space] <=> D-Alanine [cytosol] + H+ [cytosol] | several | - | WP_067618289.1 | -
Dodecanoate transport via proton symport | Dodecanoate (n-C12:0) [periplasm] + H+ [periplasm] => Dodecanoate (n-C12:0) [cytosol] + H+ [cytosol] | several | - | - | -
Dextrin transport in via proton symport | H+ [extracellular space] + Dextrin [extracellular space] => H+ [cytosol] + Dextrin [cytosol] | several | - | - | -
Dihydroxyacetone transport via facilitated diffusion | Dihydroxyacetone [extracellular space] <=> Dihydroxyacetone [cytosol] | several | - | - | -
Dipeptide transport via ABC system  cgly | ATP [cytosol] + H2O [cytosol] + Cys-Gly [extracellular space] => ADP [cytosol] + Cys-Gly [cytosol] + H+ [cytosol] + Phosphate [cytosol] | several | - | WP_067616918.1 and WP_067618046.1 and WP_067625914.1 and WP_083511501.1 | -
D-serine transport via proton symport | H+ [extracellular space] + D-Serine [extracellular space] <=> H+ [cytosol] + D-Serine [cytosol] | several | - | WP_067618289.1 | -
Ethanesulfonate transport via ABC system | ATP [cytosol] + H2O [cytosol] + Ethanesulfonate [extracellular space] => ADP [cytosol] + H+ [cytosol] + Phosphate [cytosol] + Ethanesulfonate [cytosol] | several | - | WP_083511872.1 and WP_083511873.1 and WP_083511875.1 | -
Iron (II) transport via ABC system | ATP [cytosol] + H2O [cytosol] + Fe2+ [extracellular space] => ADP [cytosol] + Fe2+ [cytosol] + H+ [cytosol] + Phosphate [cytosol] | several | - | WP_067617573.1 or WP_067621731.1 or WP_067622120.1 | -
Formate transport in via proton symport | Formate [extracellular space] + H+ [extracellular space] => Formate [cytosol] + H+ [cytosol] | several | - | WP_067619186.1 | -
Fumarate reversible transport via symport | Fumarate [extracellular space] + H+ [extracellular space] <=> Fumarate [cytosol] + H+ [cytosol] | several | - | WP_067618377.1 | -
D-galactonate transport via proton symport, reversible | D-Galactonate [extracellular space] + H+ [extracellular space] <=> D-Galactonate [cytosol] + H+ [cytosol] | several | - | WP_067625654.1 | -
Galactomannan transport via ABC system | ATP [cytosol] + H2O [cytosol] + Galactomannan(n=4 repeat units mannose, alpha-1,4 man) [extracellular space] => ADP [cytosol] + H+ [cytosol] + Phosphate [cytosol] + Galactomannan(n=4 repeat units mannose, alpha-1,4 man) [cytosol] | several | - | WP_067620198.1 and WP_067620201.1 and WP_067620207.1 and WP_067620210.1 and WP_083511754.1 | -
Galactomannan transport via ABC system | ATP [cytosol] + H2O [cytosol] + Galactomannan(n=6 repeat units mannose, alpha-1,4 man) [extracellular space] => ADP [cytosol] + H+ [cytosol] + Phosphate [cytosol] + Galactomannan(n=6 repeat units mannose, alpha-1,4 man) [cytosol] | several | - | WP_067620198.1 and WP_067620201.1 and WP_067620207.1 and WP_067620210.1 and WP_083511754.1 | -
D galactose transport in via proton symport | D-Galactose [extracellular space] + H+ [extracellular space] => D-Galactose [cytosol] + H+ [cytosol] | several | - | WP_067621825.1 | -
Galactitol transport via PEP:Pyr PTS | Phosphoenolpyruvate [cytosol] + Galactitol [extracellular space] => Galactitol 1-phosphate [cytosol] + Pyruvate [cytosol] | several | - | - | -
D-galacturonate transport via proton symport, reversible | D-Galacturonate [extracellular space] + H+ [extracellular space] <=> D-Galacturonate [cytosol] + H+ [cytosol] | several | - | WP_067621904.1 or WP_067623047.1 | -
D-glucose transport via ABC system | ATP [cytosol] + H2O [cytosol] + D-Glucose [extracellular space] => ADP [cytosol] + D-Glucose [cytosol] + H+ [cytosol] + Phosphate [cytosol] | several | 3.6.3.17 | WP_067618150.1 and WP_067618152.1 and WP_067623414.1 | -
Glucomannan transport via ABC system | ATP [cytosol] + H2O [cytosol] + Glucomannan (n=4 repeat units, glc beta-1,4 man) [extracellular space] => ADP [cytosol] + H+ [cytosol] + Phosphate [cytosol] + Glucomannan (n=4 repeat units, glc beta-1,4 man) [cytosol] | several | - | WP_067620198.1 and WP_067620201.1 and WP_067620207.1 and WP_067620210.1 and WP_083511754.1 | -
Glucomannan transport via ABC system | ATP [cytosol] + H2O [cytosol] + Glucomannan (n=6 repeat units, glc beta-1,4 man) [extracellular space] => ADP [cytosol] + H+ [cytosol] + Phosphate [cytosol] + Glucomannan (n=6 repeat units, glc beta-1,4 man) [cytosol] | several | - | WP_067620198.1 and WP_067620201.1 and WP_067620207.1 and WP_067620210.1 and WP_083511754.1 | -
D gluconate transport via proton symport | H+ [extracellular space] + D Gluconate [extracellular space] => H+ [cytosol] + D Gluconate [cytosol] | several | - | - | -
D-glucuronate transport via proton symport, reversible | D-Glucuronate [extracellular space] + H+ [extracellular space] <=> D-Glucuronate [cytosol] + H+ [cytosol] | several | - | WP_067621904.1 or WP_067623047.1 | -
Glucan transport via ATP transporter | ATP [cytosol] + H2O [cytosol] + Beta-1,3/1,4-glucan (Barley, n=6, Glc beta1->3,4 Glc) [extracellular space] => ADP [cytosol] + H+ [cytosol] + Phosphate [cytosol] + Beta-1,3/1,4-glucan (Barley, n=6, Glc beta1->3,4 Glc) [cytosol] | several | - | - | -
Glucan transport via ATP transporter | ATP [cytosol] + H2O [cytosol] + Beta-1,3/1,4-glucan (Barley, n=4, Glc beta1->3,4 Glc) [extracellular space] => ADP [cytosol] + H+ [cytosol] + Phosphate [cytosol] + Beta-1,3/1,4-glucan (Barley, n=4, Glc beta1->3,4 Glc) [cytosol] | several | - | - | -
L glutamate transport via proton symport  reversible | L-Glutamate [extracellular space] + H+ [extracellular space] <=> L-Glutamate [cytosol] + H+ [cytosol] | several | - | WP_067618377.1 | -
Na+/glutamate symport | L-Glutamate [extracellular space] + Sodium [extracellular space] => L-Glutamate [cytosol] + Sodium [cytosol] | several | - | WP_067618377.1 | -
Glycine betaine transport via proton symport, reversible | Glycine betaine [extracellular space] + H+ [extracellular space] <=> Glycine betaine [cytosol] + H+ [cytosol] | several | - | - | -
Sn-Glycerol 3-phosphate transport via ABC system | ATP [cytosol] + H2O [cytosol] + Glycerol 3-phosphate [extracellular space] => ADP [cytosol] + Glycerol 3-phosphate [cytosol] + H+ [cytosol] + Phosphate [cytosol] | several | 3.6.3.20 | WP_067621372.1 and WP_067624682.1 and WP_083511931.1 | -
Glycerol transport via uniport (facilitated diffusion) | Glycerol [extracellular space] => Glycerol [cytosol] | several | - | WP_083511877.1 | -
Hexadecanoate transport via proton symport | H+ [periplasm] + Hexadecanoate (n-C16:0) [periplasm] => H+ [cytosol] + Hexadecanoate (n-C16:0) [cytosol] | several | - | WP_067624493.1 | -
Hexanesulfonate transport via ABC system | ATP [cytosol] + H2O [cytosol] + Hexanesulfonate [extracellular space] => ADP [cytosol] + H+ [cytosol] + Phosphate [cytosol] + Hexanesulfonate [cytosol] | several | - | WP_083511872.1 and WP_083511873.1 and WP_083511875.1 | -
L histidine reversible transport via proton symport | H+ [extracellular space] + L-Histidine [extracellular space] <=> H+ [cytosol] + L-Histidine [cytosol] | several | - | WP_067618289.1 | -
Inosine transport in via proton symport | H+ [extracellular space] + Inosine [extracellular space] => H+ [cytosol] + Inosine [cytosol] | several | - | WP_067620222.1 | -
Inositol transport in via proton symport | H+ [extracellular space] + Myo-Inositol [extracellular space] <=> H+ [cytosol] + Myo-Inositol [cytosol] | several | - | WP_067623157.1 | -
Isethionate transport via ABC system | ATP [cytosol] + H2O [cytosol] + Isethionate [extracellular space] => ADP [cytosol] + H+ [cytosol] + Phosphate [cytosol] + Isethionate [cytosol] | several | - | WP_083511872.1 and WP_083511873.1 and WP_083511875.1 | -
Potassium ABC transporter | ATP [cytosol] + H2O [cytosol] + Potassium [extracellular space] => ADP [cytosol] + H+ [cytosol] + Potassium [cytosol] + Phosphate [cytosol] | several | 3.6.3.12 | WP_067618350.1 and WP_067618353.1 and WP_067618356.1 | -
Lactose transport via ABC system (import) | ATP [cytosol] + H2O [cytosol] + Lactose [extracellular space] => ADP [cytosol] + H+ [cytosol] + Lactose [cytosol] + Phosphate [cytosol] | several | - | (WP_067619839.1 and WP_067620069.1 and WP_083511536.1) or (WP_083511696.1 and WP_083511702.1 and WP_083511706.1) | -
Cysteate transport via ABC system | ATP [cytosol] + H2O [cytosol] + L-Cysteate [extracellular space] => ADP [cytosol] + H+ [cytosol] + Phosphate [cytosol] + L-Cysteate [cytosol] | several | - | WP_083511872.1 and WP_083511873.1 and WP_083511875.1 | -
Laminoribiose transport via ABC-transporter | ATP [cytosol] + H2O [cytosol] + Laminaribiose [extracellular space] => ADP [cytosol] + H+ [cytosol] + Phosphate [cytosol] + Laminaribiose [cytosol] | several | - | - | -
L malate reversible transport via proton symport | H+ [extracellular space] + L-Malate [extracellular space] <=> H+ [cytosol] + L-Malate [cytosol] | several | - | WP_067618377.1 | -
Maltose transport via ABC system | ATP [cytosol] + H2O [cytosol] + Maltose [extracellular space] => ADP [cytosol] + H+ [cytosol] + Maltose [cytosol] + Phosphate [cytosol] | several | 3.6.3.19 | (WP_067618150.1 and WP_067618152.1 and WP_067623414.1) or (WP_067619994.1 and WP_067619997.1 and WP_067620086.1) | -
MALTHPabc | ATP [cytosol] + H2O [cytosol] + Maltoheptaose [extracellular space] => ADP [cytosol] + H+ [cytosol] + Maltoheptaose [cytosol] + Phosphate [cytosol] | several | - | WP_067618150.1 and WP_067618152.1 and WP_067623414.1 | -
Mannotetraose transport via ABC transporter | ATP [cytosol] + H2O [cytosol] + Mannotetraose [extracellular space] => ADP [cytosol] + H+ [cytosol] + Phosphate [cytosol] + Mannotetraose [cytosol] | several | - | - | -
L-methionine transport via ABC system | ATP [cytosol] + H2O [cytosol] + L-Methionine [extracellular space] => ADP [cytosol] + H+ [cytosol] + L-Methionine [cytosol] + Phosphate [cytosol] | several | - | WP_067624525.1 and WP_067624530.1 and WP_067624533.1 and WP_067624536.1 | -
L methionine S oxide transport via ABC system | ATP [cytosol] + H2O [cytosol] + L Methionine S oxide [extracellular space] => ADP [cytosol] + H+ [cytosol] + Phosphate [cytosol] + L Methionine S oxide [cytosol] | several | - | WP_067624525.1 and WP_067624530.1 and WP_067624533.1 and WP_067624536.1 | -
L methionine R oxide transport via ABC system | ATP [cytosol] + H2O [cytosol] + L methionine R oxide [extracellular space] => ADP [cytosol] + H+ [cytosol] + Phosphate [cytosol] + L methionine R oxide [cytosol] | several | - | WP_067624525.1 and WP_067624530.1 and WP_067624533.1 and WP_067624536.1 | -
Magnesium transport in/out via permease (no H+) | Magnesium [extracellular space] => Magnesium [cytosol] | several | - | WP_067618692.1 | -
Manganese transport in via proton symport | H+ [extracellular space] + Mn2+ [extracellular space] => H+ [cytosol] + Mn2+ [cytosol] | several | - | WP_067618424.1 or WP_067621452.1 | -
Methanesulfonate transport via ABC system | ATP [cytosol] + H2O [cytosol] + Methanesulfonate [extracellular space] => ADP [cytosol] + H+ [cytosol] + Methanesulfonate [cytosol] + Phosphate [cytosol] | several | - | WP_083511872.1 and WP_083511873.1 and WP_083511875.1 | -
Ammonia ireversible transport (periplasm) | H+ [periplasm] + Ammonium [periplasm] => H+ [cytosol] + Ammonium [cytosol] | several | - | WP_083511548.1 | -
Nickel transport via ABC system | ATP [cytosol] + H2O [cytosol] + Nickel [extracellular space] => ADP [cytosol] + H+ [cytosol] + Nickel [cytosol] + Phosphate [cytosol] | several | 3.6.3.24 | - | -
Nitrite transport out via proton antiport | Nitrite [cytosol] + H+ [extracellular space] => H+ [cytosol] + Nitrite [extracellular space] | several | - | WP_067625177.1 | -
Nitrate transport in via proton symport | H+ [extracellular space] + Nitrate [extracellular space] => H+ [cytosol] + Nitrate [cytosol] | several | - | WP_083511442.1 | -
O-antigen unit (O5) translocase | H+ [periplasm] + Undecaprenyl diphosphate galactose-rhamnose-mannose-abequose-acetyl [cytosol] => H+ [cytosol] + Undecaprenyl diphosphate galactose-rhamnose-mannose-abequose-acetyl [periplasm] | several | - | - | -
O-antigen unit (O5) translocase | Undecaprenyl diphosphate galactose-rhamnose-mannose-abequose-acetyl [periplasm] => Undecaprenyl diphosphate galactose-rhamnose-mannose-abequose-acetyl [extracellular space] | several | - | - | -
L phenylalanine reversible transport via proton symport | H+ [extracellular space] + L-Phenylalanine [extracellular space] <=> H+ [cytosol] + L-Phenylalanine [cytosol] | several | - | WP_067618289.1 | -
Phosphate transport via ABC system | ATP [cytosol] + H2O [cytosol] + Phosphate [extracellular space] => ADP [cytosol] + H+ [cytosol] + 2 Phosphate [cytosol] | several | 3.6.3.27 | WP_067621786.1 or WP_067621802.1 | -
Phosphate transport in/out via three Na+ symporter | 3 Sodium [extracellular space] + Phosphate [extracellular space] => 3 Sodium [cytosol] + Phosphate [cytosol] | several | - | WP_067621999.1 | -
Raffinose transport in via proton symport | H+ [extracellular space] + Raffinose [extracellular space] => H+ [cytosol] + Raffinose [cytosol] | several | - | - | -
Riboflavin transport in via proton symport | H+ [extracellular space] + Riboflavin [extracellular space] => H+ [cytosol] + Riboflavin [cytosol] | several | - | - | -
L serine reversible transport via proton symport | H+ [extracellular space] + L-Serine [extracellular space] <=> H+ [cytosol] + L-Serine [cytosol] | several | - | WP_067618289.1 | -
Sulfate transport in via proton symport | H+ [extracellular space] + Sulfate [extracellular space] => H+ [cytosol] + Sulfate [cytosol] | several | - | WP_067622423.1 | -
Sulfur diffusion | Sulfur [extracellular space] <=> Sulfur [cytosol] | several | - | none (spontaneous) | -
Sulfoacetate transport via ABC system | ATP [cytosol] + H2O [cytosol] + Sulfoacetate [extracellular space] => ADP [cytosol] + H+ [cytosol] + Phosphate [cytosol] + Sulfoacetate [cytosol] | several | - | WP_083511872.1 and WP_083511873.1 and WP_083511875.1 | -
Taurine transport via ABC system | ATP [cytosol] + H2O [cytosol] + Taurine [extracellular space] => ADP [cytosol] + H+ [cytosol] + Phosphate [cytosol] + Taurine [cytosol] | several | 3.6.3.36 | WP_083511872.1 and WP_083511873.1 and WP_083511875.1 | -
Trehalose  transport via ABC system | ATP [cytosol] + H2O [cytosol] + Trehalose [extracellular space] => ADP [cytosol] + H+ [cytosol] + Phosphate [cytosol] + Trehalose [cytosol] | several | - | WP_067618150.1 and WP_067618152.1 and WP_067623414.1 | -
L tryptophan reversible transport via proton symport | H+ [extracellular space] + L-Tryptophan [extracellular space] <=> H+ [cytosol] + L-Tryptophan [cytosol] | several | - | WP_067618289.1 | -
L tyrosine reversible transport via proton symport | H+ [extracellular space] + L-Tyrosine [extracellular space] <=> H+ [cytosol] + L-Tyrosine [cytosol] | several | - | WP_067618289.1 | -
Uracil transport in via proton symport | H+ [extracellular space] + Uracil [extracellular space] => H+ [cytosol] + Uracil [cytosol] | several | - | WP_083511826.1 | -
Xylotriose ABC transport | ATP [cytosol] + H2O [cytosol] + Xylotriose [extracellular space] => ADP [cytosol] + H+ [cytosol] + Phosphate [cytosol] + Xylotriose [cytosol] | several | - | - | -
D-xylose transport via ABC system | ATP [cytosol] + H2O [cytosol] + D-Xylose [extracellular space] => ADP [cytosol] + H+ [cytosol] + Phosphate [cytosol] + D-Xylose [cytosol] | several | - | (WP_067618150.1 and WP_067618152.1 and WP_067623414.1) or (WP_067619613.1 and WP_067619619.1 and WP_067625846.1) or (WP_067623104.1 and WP_067624708.1 and WP_083511727.1) | -
Oligo-xylan ABC transport | ATP [cytosol] + H2O [cytosol] + Xylan (4 backbone units, 1 glcur side chain) [extracellular space] => ADP [cytosol] + H+ [cytosol] + Phosphate [cytosol] + Xylan (4 backbone units, 1 glcur side chain) [cytosol] | several | - | - | -
Xylobiose ABC transport | ATP [cytosol] + H2O [cytosol] + Xylobiose [extracellular space] => ADP [cytosol] + H+ [cytosol] + Phosphate [cytosol] + Xylobiose [cytosol] | several | - | - | -
D-xylose transport in via proton symport | H+ [extracellular space] + D-Xylose [extracellular space] => H+ [cytosol] + D-Xylose [cytosol] | several | - | WP_067620895.1 or WP_067621825.1 | -
Zinc transport out via antiport | Zinc [cytosol] + H+ [extracellular space] + Potassium [extracellular space] => H+ [cytosol] + Potassium [cytosol] + Zinc [extracellular space] | several | - | WP_083511574.1 | -
D-ribose transport via ABC system | ATP [cytosol] + H2O [cytosol] + D-Ribose [extracellular space] => ADP [cytosol] + H+ [cytosol] + Phosphate [cytosol] + D-Ribose [cytosol] | several | 3.6.3.17 | (WP_067618150.1 and WP_067618152.1 and WP_067623414.1) or (WP_067621492.1 and WP_067621493.1 and WP_067621494.1 and WP_067624708.1) or (WP_067621492.1 and WP_067621494.1 and WP_067624708.1 and WP_083511727.1) or (WP_067621492.1 and WP_067622217.1 and WP_067622238.1 and WP_067624708.1) | -
D ribose transport out via ABC system | ATP [cytosol] + H2O [cytosol] + D-Ribose [cytosol] => ADP [cytosol] + H+ [cytosol] + Phosphate [cytosol] + D-Ribose [extracellular space] | several | - | WP_067621492.1 and WP_067621493.1 and WP_067621494.1 and WP_067624708.1 | -